Tricarboxylic acid cycle in Streptomyces antnestii

Class: Carbohydrate metabolism. Proteins placed by automatic annotation (unreviewed entries).

Sub-pathway: isocitrate from oxaloacetate
Step 1 of 2: citrate synthase (unknown stereospecificity) (EC 2.3.3.16); citrate (Si)-synthase (EC 2.3.3.1). Genes: EOT10_14835 (A0A3S2VHU1), EOT10_00270 (A0A437Q1J2)
  oxaloacetate + acetyl-CoA + H2O = citrate + CoA + H(+) [RHEA:16845]
Step 2 of 2: aconitate hydratase (EC 4.2.1.3). Genes: acnA (EOT10_00775, A0A3S2VL20)
  citrate = D-threo-isocitrate [RHEA:10336]

Sub-pathway: succinyl-CoA from 2-oxoglutarate (dehydrogenase route)
Step 1 of 1: dihydrolipoyllysine-residue succinyltransferase (EC 2.3.1.61); oxoglutarate dehydrogenase (succinyl-transferring) (EC 1.2.4.2); 2-hydroxy-3-oxoadipate synthase (EC 2.2.1.5); 2-oxoglutarate decarboxylase (EC 4.1.1.71). Genes: EOT10_27020 (A0A3S2VDI2)
  N(6)-[(R)-dihydrolipoyl]-L-lysyl-[protein] + succinyl-CoA = N(6)-[(R)-S(8)-succinyldihydrolipoyl]-L-lysyl-[protein] + CoA [RHEA:15213]
  N(6)-[(R)-lipoyl]-L-lysyl-[protein] + 2-oxoglutarate + H(+) = N(6)-[(R)-S(8)-succinyldihydrolipoyl]-L-lysyl-[protein] + CO2 [RHEA:12188]
  glyoxylate + 2-oxoglutarate + H(+) = 2-hydroxy-3-oxoadipate + CO2 [RHEA:14341]
  2-oxoglutarate + H(+) = succinate semialdehyde + CO2 [RHEA:10524]

Sub-pathway: succinate from succinyl-CoA (ligase route)
Step 1 of 1: succinate--CoA ligase (ADP-forming) (EC 6.2.1.5); succinate--CoA ligase (GDP-forming) (EC 6.2.1.4). Genes: sucD (EOT10_02780, A0A3S2VJE3), sucD (EOT10_32635, A0A3S2YST5), sucC (EOT10_02775, A0A3S3UK85), sucC (EOT10_32640, A0A437P8A8)
  succinate + ATP + CoA = succinyl-CoA + ADP + phosphate [RHEA:17661]
  GTP + succinate + CoA = succinyl-CoA + GDP + phosphate [RHEA:22120]

Sub-pathway: fumarate from succinate (eukaryal route)
Step 1 of 1: succinate dehydrogenase (EC 1.3.5.1). Genes: EOT10_32425 (A0A3S2VQG3)
  a quinone + succinate = fumarate + a quinol [RHEA:40523]

Sub-pathway: (S)-malate from fumarate
Step 1 of 1: fumarate hydratase (EC 4.2.1.2). Genes: fumC (EOT10_29260, A0A437PBM9)
  (S)-malate = fumarate + H2O [RHEA:12460]

Not placed at a step:
Other members. Genes: EOT10_25595 (A0A437PGK1), EOT10_00265 (A0A437Q1J5)
